Organism: Malus domestica
Source: MapMan bin assignment (PLAZA 5.0)

Genes assigned to this bin (4):
MD05G1126300, MD15G1006500, MD10G1129100, MD08G1007300

MapMan bin: Solute transport > carrier-mediated transport > MFS superfamily > DHA-1 family > metal chelator transporter (TCR)
Identifier: 24.2.2.2.2
Parent bin: Solute transport > carrier-mediated transport > MFS superfamily > DHA-1 family
